One subsystem of EMBL GEMs Rheinheimera nanhaiensis E407 8, a genome-scale metabolic model of Rheinheimera nanhaiensis E407 8: 3 reactions and 4 genes.
The model file names no subsystems; reactions are grouped by the subsystem or pathway that their identifiers have in BiGG, VMH, KEGG or MetaCyc, so a group may be only a fragment of its pathway.

- Flavin adenine dinucleotide oxidized + Glycerol 3-phosphate => Dihydroxyacetone phosphate + Flavin adenine dinucleotide reduced in the cytosol. Glycerol-3-phosphate dehydrogenase (FAD) (EC 1.1.99.5), encoded by WP_008224289.1.
- Myo-Inositol + Nicotinamide adenine dinucleotide => H+ + Nicotinamide adenine dinucleotide - reduced + 2-Inosose in the cytosol. Inositol 2-dehydrogenase (EC 1.1.1.18), encoded by WP_008220368.1.
- Acetoacetate + Succinyl-CoA => Acetoacetyl-CoA + Succinate in the cytosol. 3-oxoacid CoA-transferase (Succinyl-CoA: acetoacetate) (EC 2.8.3.5), encoded by WP_008218111.1 or WP_008218119.1 or (WP_008218111.1 and WP_008218119.1).

Genes: WP_008224289.1, WP_008220368.1, WP_008218111.1, WP_008218119.1

Subsystem: Central Metabolism